Organism: Periweissella cryptocerci 26KH-42, genome GCF_004358325.1 (Bacilli); 3 of 9 orthologous groups of one pathway present.

- UbiD, 3-polyprenyl-4-hydroxybenzoate decarboxylase catalytic subunit (COG0043; EC 4.1.1.98): EQG49_RS05750 (WP_133363077.1, 491 aa)
- UbiX, 3-polyprenyl-4-hydroxybenzoate decarboxylase partner subunit (COG0163; EC 2.5.1.129): EQG49_RS05745 (WP_133363076.1, 191 aa)
- UbiG, 2-polyprenyl-6-hydroxyphenol methylase (COG2227; EC 2.1.1.222): EQG49_RS07075 (WP_133363315.1, 244 aa)
Not found in this genome: UbiC (COG3161), UbiA (COG0382), UbiH (COG0654), AarF (COG0661), COQ7 (COG2941), COQ4 (COG5031)

Pathway or system: Ubiquinone biosynthesis.
